Pathway: Benzoate degradation - Heyndrickxia oleronia
KEGG pathway bou00362
Organism: Heyndrickxia oleronia (Prokaryotes > Bacteria > Bacilli > Heyndrickxia)
Genes are placed on KEGG's reference pathway by orthology. The organism may not use every step.
Class: Metabolism > Xenobiotics biodegradation and metabolism

[Reactions]
  Catechol => 2-Hydroxymuconate semialdehyde. Catechol + Oxygen <=> 2-Hydroxymuconate semialdehyde (R00816, EC 1.13.11.2). Catalysed by catechol 2,3-dioxygenase: hpaD (I5818_18880); catechol 2,3-dioxygenase: I5818_03180.
  2-Hydroxy-2,4-pentadienoate => 4-Hydroxy-2-oxopentanoate. 2-Hydroxy-2,4-pentadienoate + H2O <=> 4-Hydroxy-2-oxopentanoate (R02601, EC 4.2.1.80). Catalysed by 2-keto-4-pentenoate hydratase: I5818_04790.
  4-Hydroxy-2-oxopentanoate => Acetaldehyde + Pyruvate. Acetaldehyde + Pyruvate <=> 4-Hydroxy-2-oxopentanoate (R00750, EC 4.1.3.39). Catalysed by 4-hydroxy 2-oxovalerate aldolase: dmpG (I5818_04800).
  2-Hydroxymuconate semialdehyde => 2-Hydroxymuconate. 2-Hydroxymuconate semialdehyde + NAD+ + H2O <=> 2-Hydroxymuconate + NADH + H+ (R02762, EC 1.2.1.85). Catalysed by aminomuconate-semialdehyde/2-hydroxymuconate-6-semialdehyde dehydrogenase: I5818_04785.
  2-Hydroxymuconate <=> gamma-Oxalocrotonate (R03966, EC 5.3.2.6). Catalysed by 4-oxalocrotonate tautomerase: I5818_04745, I5818_24710.
  gamma-Oxalocrotonate => 2-Hydroxy-2,4-pentadienoate. gamma-Oxalocrotonate <=> 2-Hydroxy-2,4-pentadienoate + CO2 (R02602, EC 4.1.1.77). Catalysed by 2-oxo-3-hexenedioate decarboxylase: I5818_04805.
  3-Oxoadipyl-CoA => Succinyl-CoA + Acetyl-CoA. Succinyl-CoA + Acetyl-CoA <=> CoA + 3-Oxoadipyl-CoA (R00829, EC 2.3.1.16). Catalysed by acetyl-CoA acyltransferase: I5818_02250, I5818_07010.
  3-Hydroxypimeloyl-CoA => 3-Oxopimeloyl-CoA. 3-Hydroxypimeloyl-CoA + NAD+ <=> 3-Oxopimeloyl-CoA + NADH + H+ (R05305, EC 1.1.1.35). Catalysed by 3-hydroxyacyl-CoA dehydrogenase: I5818_07005.
  3-Oxopimeloyl-CoA => Glutaryl-CoA. 3-Oxopimeloyl-CoA + CoA <=> Glutaryl-CoA + Acetyl-CoA (R05586, EC 2.3.1.16). Catalysed by acetyl-CoA acyltransferase: I5818_02250, I5818_07010.
  Crotonoyl-CoA => (S)-3-Hydroxybutanoyl-CoA. (S)-3-Hydroxybutanoyl-CoA <=> Crotonoyl-CoA + H2O (R03026, EC 4.2.1.17). Catalysed by enoyl-CoA hydratase: I5818_18815; enoyl-CoA hydratase: I5818_08435.
  (S)-3-Hydroxybutanoyl-CoA => Acetoacetyl-CoA. (S)-3-Hydroxybutanoyl-CoA + NADP+ <=> Acetoacetyl-CoA + NADPH + H+ (R01976, EC 1.1.1.157). Catalysed by 3-hydroxybutyryl-CoA dehydrogenase: I5818_18805, I5818_24650.
  Acetoacetyl-CoA => Acetyl-CoA. 2 Acetyl-CoA <=> CoA + Acetoacetyl-CoA (R00238, EC 2.3.1.16, 2.3.1.9). Catalysed by acetyl-CoA C-acetyltransferase: I5818_09965, I5818_14540, I5818_24655; acetyl-CoA acyltransferase: I5818_02250, I5818_07010.
  Glutaryl-CoA => Glutaconyl-1-CoA. Glutaryl-CoA + Acceptor <=> Glutaconyl-1-CoA + Reduced acceptor (R05579, EC 1.3.99.32). Catalysed by glutaryl-CoA dehydrogenase (non-decarboxylating): I5818_18385.
  3-Sulfocatechol => 2-Hydroxymuconate. 3-Sulfocatechol + Oxygen + H2O <=> 2-Hydroxymuconate + Sulfite (R07795, EC 1.13.11.2). Catalysed by catechol 2,3-dioxygenase: hpaD; catechol 2,3-dioxygenase: I5818_03180.
